Pathway: Inositol phosphate metabolism - Sphingomonas sanxanigenens
KEGG pathway ssan00562
Organism: Sphingomonas sanxanigenens (Prokaryotes > Bacteria > Alphaproteobacteria > Sphingomonas)
The steps and any description are KEGG's general ones. This genome's genes are matched to them by orthology.
Class: Metabolism > Carbohydrate metabolism

Reactions:
* 1D-myo-Inositol 3-phosphate => myo-Inositol. 1D-myo-Inositol 3-phosphate + H2O <=> myo-Inositol + Orthophosphate (R01187, EC 3.1.3.25). Catalysed by myo-inositol-1(or 4)-monophosphatase: NX02_02000, NX02_23815, NX02_25215.
* 1-Phosphatidyl-D-myo-inositol => Inositol 1-phosphate. 1-Phosphatidyl-D-myo-inositol + H2O <=> Inositol 1-phosphate + 1,2-Diacyl-sn-glycerol (R03332, EC 3.1.4.3). Catalysed by phospholipase C: NX02_19790.
* Inositol 1-phosphate => myo-Inositol. Inositol 1-phosphate + H2O <=> myo-Inositol + Orthophosphate (R01185, EC 3.1.3.25). Catalysed by myo-inositol-1(or 4)-monophosphatase: NX02_02000, NX02_23815, NX02_25215.
* myo-Inositol 4-phosphate => myo-Inositol. myo-Inositol 4-phosphate + H2O <=> myo-Inositol + Orthophosphate (R01186, EC 3.1.3.25). Catalysed by myo-inositol-1(or 4)-monophosphatase: NX02_02000, NX02_23815, NX02_25215.
* Phytic acid => D-myo-Inositol 1,2,4,5,6-pentakisphosphate. Phytic acid + H2O <=> D-myo-Inositol 1,2,4,5,6-pentakisphosphate + Orthophosphate (R03371, EC 3.1.3.8). Catalysed by 3-phytase: NX02_14655.
